A KEGG organism pathway
Organism: Leishmania martiniquensis (Eukaryotes > Protists > Euglenozoa > Kinetoplasts)
Derived from the reference map by orthology, which does not show that the pathway is active here.

[Reactions]
O-Phospho-4-hydroxy-L-threonine => 4-Hydroxy-L-threonine. O-Phospho-4-hydroxy-L-threonine + H2O <=> 4-Hydroxy-L-threonine + Orthophosphate (R05086, EC 4.2.3.1). Catalysed by threonine synthase: LSCM1_04835 (92514835).
Pyridoxal => Pyridoxal phosphate. ATP + Pyridoxal <=> ADP + Pyridoxal phosphate (R00174, EC 2.7.1.35). Catalysed by pyridoxine kinase: LSCM1_03749 (92513794).
Pyridoxine => Pyridoxine phosphate. ATP + Pyridoxine <=> ADP + Pyridoxine phosphate (R01909, EC 2.7.1.35). Catalysed by pyridoxine kinase: LSCM1_03749.
Pyridoxamine => Pyridoxamine phosphate. ATP + Pyridoxamine <=> ADP + Pyridoxamine phosphate (R02493, EC 2.7.1.35). Catalysed by pyridoxine kinase: LSCM1_03749.

The pathway described above: Vitamin B6 metabolism - Leishmania martiniquensis
KEGG pathway lmat00750
Class: Metabolism > Metabolism of cofactors and vitamins
